D-alanine biosynthesis in Algoriphagus halophilus

Class: Amino-acid biosynthesis. Proteins placed by automatic annotation (unreviewed entries).

Sub-pathway: D-alanine from L-alanine
Step 1 of 1: alanine racemase (EC 5.1.1.1). Genes: SAMN05444394_2958 (A0A1N6G4E6), SAMN05444394_3167 (A0A1N6GE00)
  L-alanine = D-alanine [RHEA:20249]
